# Lipid metabolism > glycerolipid biosynthesis > phosphatidylethanolamine > extramitochondrial phosphatidylserine decarboxylation pathway > phosphatidylserine decarboxylase

Organism: Cucumis sativus L.
Source: MapMan bin assignment (PLAZA 5.0)

Genes assigned to this bin (1):
- CsaV3_7G006180

Identifier: 5.2.4.2.1
Parent bin: Lipid metabolism > glycerolipid biosynthesis > phosphatidylethanolamine > extramitochondrial phosphatidylserine decarboxylation pathway
